A KEGG organism pathway
Organism: Paraphotobacterium marinum (Prokaryotes > Bacteria > other Gammaproteobacteria > Paraphotobacterium)
Derived from the reference map by orthology, which does not show that the pathway is active here.

Reaction sequence 1:
Step 1: Phosphatidylethanolamine => Phosphatidyl-N-methylethanolamine. S-Adenosyl-L-methionine + Phosphatidylethanolamine <=> S-Adenosyl-L-homocysteine + Phosphatidyl-N-methylethanolamine (R02056, EC 2.1.1.17). Catalysed by phosphatidylethanolamine/phosphatidyl-N-methylethanolamine N-methyltransferase: CF386_11360.
Step 2: Phosphatidyl-N-methylethanolamine => Phosphatidyl-N-dimethylethanolamine. S-Adenosyl-L-methionine + Phosphatidyl-N-methylethanolamine <=> S-Adenosyl-L-homocysteine + Phosphatidyl-N-dimethylethanolamine (R03424, EC 2.1.1.71). Catalysed by phosphatidylethanolamine/phosphatidyl-N-methylethanolamine N-methyltransferase: CF386_11360.
Step 3: Phosphatidyl-N-dimethylethanolamine => Phosphatidylcholine. S-Adenosyl-L-methionine + Phosphatidyl-N-dimethylethanolamine <=> S-Adenosyl-L-homocysteine + Phosphatidylcholine (R01320, EC 2.1.1.71). Catalysed by phosphatidylethanolamine/phosphatidyl-N-methylethanolamine N-methyltransferase: CF386_11360.

Reaction sequence 2 (genes listed for only part of it):
Step 1: Phosphatidate => CDP-diacylglycerol. CTP + Phosphatidate <=> Diphosphate + CDP-diacylglycerol (R01799, EC 2.7.7.41). Catalysed by phosphatidate cytidylyltransferase: CF386_01400.
Step 2: CDP-diacylglycerol => Phosphatidylserine. Reaction R01800. No gene is listed for this step.
Step 3: Phosphatidylserine => Phosphatidylethanolamine. Phosphatidylserine <=> Phosphatidylethanolamine + CO2 (R02055, EC 4.1.1.65). Catalysed by phosphatidylserine decarboxylase: psd (CF386_04050).

Further reactions:
- Phosphatidylcholine => 1-Acyl-sn-glycero-3-phosphocholine. Phosphatidylcholine + H2O <=> 1-Acyl-sn-glycero-3-phosphocholine + Fatty acid (R01315, EC 3.1.1.4). Catalysed by phospholipase A1/A2: CF386_05625.
- Phosphatidylcholine => 2-Acyl-sn-glycero-3-phosphocholine. Phosphatidylcholine + H2O <=> 2-Acyl-sn-glycero-3-phosphocholine + Fatty acid (R01316, EC 3.1.1.32). Catalysed by phospholipase A1/A2: CF386_05625.
- sn-Glycero-3-phosphocholine => sn-Glycerol 3-phosphate + Choline. sn-Glycero-3-phosphocholine + H2O <=> Choline + sn-Glycerol 3-phosphate (R01030, EC 3.1.4.46). Catalysed by glycerophosphoryl diester phosphodiesterase: CF386_02350.
- sn-Glycerol 3-phosphate <=> Glycerone phosphate. sn-Glycerol 3-phosphate + NAD+ <=> Glycerone phosphate + NADH + H+ (R00842, EC 1.1.1.94). Catalysed by glycerol-3-phosphate dehydrogenase (NAD(P)+): CF386_02785.
- 1-Acyl-sn-glycerol 3-phosphate => Phosphatidate. Phosphatidate + CoA <=> 1-Acyl-sn-glycerol 3-phosphate + Acyl-CoA (R02241, EC 2.3.1.51). Catalysed by 1-acyl-sn-glycerol-3-phosphate acyltransferase: CF386_11845.
- sn-Glycerol 3-phosphate <=> Glycerone phosphate. sn-Glycerol 3-phosphate + NADP+ <=> Glycerone phosphate + NADPH + H+ (R00844, EC 1.1.1.94). Catalysed by glycerol-3-phosphate dehydrogenase (NAD(P)+): CF386_02785.
- sn-Glycerol 3-phosphate <=> Glycerone phosphate. sn-Glycerol 3-phosphate + FAD <=> Glycerone phosphate + FADH2 (R00848, EC 1.1.5.3). Catalysed by glycerol-3-phosphate dehydrogenase: CF386_07415, CF386_10110.
- Phosphatidylserine => 2-Acyl-sn-glycero-3-phosphoserine. Phosphatidylserine + H2O <=> 2-Acyl-sn-glycero-3-phosphoserine + Fatty acid (R04034, EC 3.1.1.32). Catalysed by phospholipase A1/A2: CF386_05625.
- Phosphatidylethanolamine => 1-Acyl-sn-glycero-3-phosphoethanolamine. Phosphatidylethanolamine + H2O <=> 1-Acyl-sn-glycero-3-phosphoethanolamine + Fatty acid (R02053, EC 3.1.1.4). Catalysed by phospholipase A1/A2: CF386_05625.
- sn-Glycero-3-phosphoethanolamine => Ethanolamine + sn-Glycerol 3-phosphate. sn-Glycero-3-phosphoethanolamine + H2O <=> Ethanolamine + sn-Glycerol 3-phosphate (R01470, EC 3.1.4.46). Catalysed by glycerophosphoryl diester phosphodiesterase: CF386_02350.
- Phosphatidylethanolamine => 2-Acyl-sn-glycero-3-phosphoethanolamine. Phosphatidylethanolamine + H2O <=> 2-Acyl-sn-glycero-3-phosphoethanolamine + Fatty acid (R02054, EC 3.1.1.32). Catalysed by phospholipase A1/A2: CF386_05625.
- CDP-diacylglycerol => Phosphatidylglycerophosphate. CDP-diacylglycerol + sn-Glycerol 3-phosphate <=> CMP + Phosphatidylglycerophosphate (R01801, EC 2.7.8.5). Catalysed by CDP-diacylglycerol---glycerol-3-phosphate 3-phosphatidyltransferase: pgsA (CF386_00355).
- Phosphatidylglycerophosphate => Phosphatidylglycerol. Phosphatidylglycerophosphate + H2O <=> Phosphatidylglycerol + Orthophosphate (R02029, EC 3.1.3.27). Catalysed by phosphatidylglycerophosphatase B: CF386_06625.

The pathway described above: Glycerophospholipid metabolism - Paraphotobacterium marinum
KEGG pathway pmai00564
Class: Metabolism > Lipid metabolism

Modules complete in this genome:
- Phosphatidylcholine (PC) biosynthesis, PE => PC (M00091)
